Organism: Bradyrhizobium valentinum. Proteins placed by automatic annotation (unreviewed entries).

Member: diacylglycerol O-acyltransferase (EC 2.3.1.20). Genes: CP49_14570 (A0A0R3KSM8)
  an acyl-CoA + a 1,2-diacyl-sn-glycerol = a triacyl-sn-glycerol + CoA [RHEA:10868]

Pathway: triacylglycerol biosynthesis (glycerolipid metabolism) in Bradyrhizobium valentinum.
